Oxidative phosphorylation in Plasmodium malariae

Class: Energy metabolism. Proteins placed by automatic annotation (unreviewed entries).

Member: cytochrome-c oxidase (EC 7.1.1.9). Genes: cox1 (B3XYA6), COX1 (PMUG01_MIT001000, A0A1D3JK01), COI (A0A2P1GQ04), COX-I (A0A3G1S924)
  4 Fe(II)-[cytochrome c] + O2 + 8 H(+)(in) = 4 Fe(III)-[cytochrome c] + 2 H2O + 4 H(+)(out) [RHEA:11436]
